Adenosylcobalamin biosynthesis in Allofranklinella schreckenbergeri

Class: Cofactor biosynthesis. Proteins placed by automatic annotation (unreviewed entries).

Sub-pathway: cob(II)yrinate a,c-diamide from precorrin-2 (aerobic route)
Step 1 of 10: precorrin-2 C(20)-methyltransferase (EC 2.1.1.130). Genes: EBQ25_08915 (A0A3M6Q693)
  precorrin-2 + S-adenosyl-L-methionine = precorrin-3A + S-adenosyl-L-homocysteine + H(+) [RHEA:16841]

Sub-pathway: adenosylcobalamin from cob(II)yrinate a,c-diamide
Step 2 of 7: corrinoid adenosyltransferase (EC 2.5.1.17). Genes: cobO (EBQ25_06965, A0A3M6R8C6)
  2 cob(II)alamin + reduced [electron-transfer flavoprotein] + 2 ATP = 2 adenosylcob(III)alamin + 2 triphosphate + oxidized [electron-transfer flavoprotein] + 3 H(+) [RHEA:28671]
  2 cob(II)yrinate a,c diamide + reduced [electron-transfer flavoprotein] + 2 ATP = 2 adenosylcob(III)yrinate a,c-diamide + 2 triphosphate + oxidized [electron-transfer flavoprotein] + 3 H(+) [RHEA:11528]
Step 5 of 7: adenosylcobinamide-phosphate guanylyltransferase (EC 2.7.7.62); adenosylcobinamide kinase (EC 2.7.1.156). Genes: EBQ25_01535 (A0A3M6QGF5)
  adenosylcob(III)inamide phosphate + GTP + H(+) = adenosylcob(III)inamide-GDP + diphosphate [RHEA:22712]
  adenosylcob(III)inamide + ATP = adenosylcob(III)inamide phosphate + ADP + H(+) [RHEA:15769]
  adenosylcob(III)inamide + GTP = adenosylcob(III)inamide phosphate + GDP + H(+) [RHEA:15765]
Step 7 of 7: adenosylcobinamide-GDP ribazoletransferase (EC 2.7.8.26). Genes: cobS (EBQ25_03360, A0A3M6QF22)
  alpha-ribazole 5'-phosphate + adenosylcob(III)inamide-GDP = adenosylcob(III)alamin 5'-phosphate + GMP + H(+) [RHEA:23560]
  alpha-ribazole + adenosylcob(III)inamide-GDP = adenosylcob(III)alamin + GMP + H(+) [RHEA:16049]

Not placed at a step:
Other members. Genes: cobD (EBQ25_12170, A0A3M6PW88), EBQ25_08925 (A0A3M6Q686), EBQ25_08910 (A0A3M6Q6A6), cobJ (EBQ25_08920, A0A3M6Q6S5), cobQ (EBQ25_09300, A0A3M6Q7B0), cobM (EBQ25_08940, A0A3M6Q7R5), cbiE (EBQ25_08930, A0A3M6Q8F3)
